L-leucine biosynthesis in Niveispirillum cyanobacteriorum

Class: Amino-acid biosynthesis. Proteins placed by automatic annotation (unreviewed entries).

Sub-pathway: L-leucine from 3-methyl-2-oxobutanoate
Step 1 of 4: 2-isopropylmalate synthase (EC 2.3.3.13). Genes: leuA (C0V82_06855, A0A2K9NA69)
  3-methyl-2-oxobutanoate + acetyl-CoA + H2O = (2S)-2-isopropylmalate + CoA + H(+) [RHEA:21524]
Step 2 of 4: 3-isopropylmalate dehydratase (EC 4.2.1.33). Genes: leuC (C0V82_09800, A0A2K9ND80), leuD (C0V82_14530, A0A2K9NE07), leuC (C0V82_17440, A0A2K9NGG3), leuD (C0V82_17445, A0A2K9NGG4), leuD (C0V82_13890, A0A2K9NHW5), leuD (C0V82_18495, A0A2K9NIF4)
  (2R,3S)-3-isopropylmalate = (2S)-2-isopropylmalate [RHEA:32287]
Step 3 of 4: 3-isopropylmalate dehydrogenase (EC 1.1.1.85). Genes: leuB (C0V82_14525, A0A2K9NDX1)
  (2R,3S)-3-isopropylmalate + NAD(+) = 4-methyl-2-oxopentanoate + CO2 + NADH [RHEA:32271]
Step 4 of 4: branched-chain-amino-acid transaminase (EC 2.6.1.42). Genes: ilvE (C0V82_04075, A0A2K9N8N4)
  L-isoleucine + 2-oxoglutarate = (S)-3-methyl-2-oxopentanoate + L-glutamate [RHEA:24801]
  L-valine + 2-oxoglutarate = 3-methyl-2-oxobutanoate + L-glutamate [RHEA:24813]
  L-leucine + 2-oxoglutarate = 4-methyl-2-oxopentanoate + L-glutamate [RHEA:18321]
